# Carbohydrate metabolism > nucleotide sugar biosynthesis > GDP-L-fucose biosynthesis

Organism: Panicum hallii
Source: MapMan bin assignment (PLAZA 5.0)

Carbohydrate metabolism > nucleotide sugar biosynthesis > GDP-L-fucose biosynthesis > de novo biosynthesis (4):
Pahal.4G334500, Pahal.4G063400, Pahal.8G051400, Pahal.4G063300

Carbohydrate metabolism > nucleotide sugar biosynthesis > GDP-L-fucose biosynthesis > salvage biosynthesis (1):
Pahal.9G632700

Identifier: 3.13.2
Parent bin: Carbohydrate metabolism > nucleotide sugar biosynthesis
Child terms with annotated genes: Carbohydrate metabolism > nucleotide sugar biosynthesis > GDP-L-fucose biosynthesis > de novo biosynthesis (4); Carbohydrate metabolism > nucleotide sugar biosynthesis > GDP-L-fucose biosynthesis > salvage biosynthesis (1)
